Stilbenoid, diarylheptanoid and gingerol biosynthesis in Anabaena variabilis (strain ATCC 29413 / PCC 7937)
Subsystem of Path2Models BMID000000140898, a genome-scale metabolic model of Anabaena variabilis (strain ATCC 29413 / PCC 7937). It holds 1 reaction and 6 genes.
The model assigns no subsystems; reactions are grouped by the KEGG pathway of their KEGG reaction, so a group may be only a fragment of its pathway. Arrows are two-way because the pipeline did not curate directions.

reaction | equation | compartment | EC | gene rule | PMID
S-Adenosyl-L-methionine:caffeoyl-CoA 3-O-methyltransferase | H(+) + S-adenosyl-L-homocysteine + feruloyl-CoA ⇌ S-adenosyl-L-methionine + caffeoyl-CoA | intracellular | 2.1.1.104 | Ava_1652 or Ava_2427 or Ava_3857 or MetaCyc_GCY3_1669_MONOMER or MetaCyc_GCY3_2455_MONOMER or MetaCyc_GCY3_3905_MONOMER | -

Genes: Ava_1652, Ava_2427, Ava_3857, MetaCyc_GCY3_1669_MONOMER, MetaCyc_GCY3_2455_MONOMER, MetaCyc_GCY3_3905_MONOMER